Pathway: Proteasome - Musca domestica (house fly)
KEGG pathway mde03050
Organism: Musca domestica (house fly) (Eukaryotes > Animals > Insects > Diptera)
Projected from a reference pathway through KEGG orthologs, so not all of it need apply to this organism.
Class: Genetic Information Processing > Folding, sorting and degradation

Genes
Rpn3 (101897043): probable 26S proteasome non-ATPase regulatory subunit 3 [K03033]
Rpn5 (101892359): 26S proteasome non-ATPase regulatory subunit 12 [K03035]
101896211: 26S proteasome non-ATPase regulatory subunit 11 [K03036]
131805588: LOW QUALITY PROTEIN: 26S proteasome non-ATPase regulatory subunit 11-like [K03036]
Rpn7 (101897467): 26S proteasome non-ATPase regulatory subunit 6 [K03037]
Rpn8 (101888560): 26S proteasome non-ATPase regulatory subunit 7 [K03038]
Rpn9 (101893209): 26S proteasome non-ATPase regulatory subunit 13 [K03039]
Rpn11 (101895606): 26S proteasome non-ATPase regulatory subunit 14 [K03030]
Rpn12 (101890191): 26S proteasome non-ATPase regulatory subunit 8 [K03031]
Sem1 (101893419): probable 26S proteasome complex subunit sem1 [K10881]
Rpn10 (101892128): 26S proteasome non-ATPase regulatory subunit 4 [K03029]
Rpn1 (101887355): 26S proteasome non-ATPase regulatory subunit 2 [K03028]
Rpn2 (101891683): 26S proteasome non-ATPase regulatory subunit 1 [K03032]
Rpn13 (101897204): proteasomal ubiquitin receptor ADRM1 homolog isoform X2 [K06691]
Rpt1 (101892659): 26S proteasome regulatory subunit 7 [K03061]
Rpt2 (101897160): 26S proteasome regulatory subunit 4 [K03062]
Rpt6 (101889234): 26S proteasome regulatory subunit 8 [K03066]
Rpt4 (101899445): 26S proteasome regulatory subunit 10B [K03064]
Rpt5 (101899007): 26S proteasome regulatory subunit 6A-B [K03065]
Rpt3 (101894316): 26S proteasome regulatory subunit 6B [K03063]
REG (101896416): proteasome activator complex subunit 3 isoform X2 [K06698]
Prosalpha1 (101901562): proteasome subunit alpha type-6 [K02730; EC 3.4.25.1]
Prosalpha2 (101896475): proteasome subunit alpha type-2 [K02726; EC 3.4.25.1]
101901528: proteasome subunit alpha type-4 [K02728; EC 3.4.25.1]
131801672: proteasome subunit alpha type-4 [K02728; EC 3.4.25.1]
Prosalpha4 (101897332): proteasome subunit alpha type-7-1 [K02731; EC 3.4.25.1]
Prosalpha5 (101892139): proteasome subunit alpha type-5 [K02729; EC 3.4.25.1]
101899990: proteasome subunit alpha type-1 [K02725; EC 3.4.25.1]
Prosalpha7 (101888299): proteasome subunit alpha type-3 [K02727; EC 3.4.25.1]
Prosbeta1 (101898873): proteasome subunit beta type-6 [K02738; EC 3.4.25.1]
Prosbeta2 (101893986): proteasome subunit beta type-7 [K02739; EC 3.4.25.1]
Prosbeta3 (101895479): proteasome subunit beta type-3 [K02735; EC 3.4.25.1]
Prosbeta4 (101895991): probable proteasome subunit beta type-2 [K02734; EC 3.4.25.1]
Prosbeta5 (101899080): proteasome subunit beta type-5 [K02737; EC 3.4.25.1]
Prosbeta6 (101892733): proteasome subunit beta type-1 [K02732; EC 3.4.25.1]
Prosbeta7 (101890687): proteasome subunit beta type-4 [K02736; EC 3.4.25.1]
101889626: proteasome inhibitor PI31 subunit [K06700]
131803694: proteasome inhibitor PI31 subunit-like [K06700]
Pomp (101897047): proteasome maturation protein [K11599]
